A KEGG organism pathway
Organism: Neomonachus schauinslandi (Hawaiian monk seal) (Eukaryotes > Animals > Mammals > Carnivora)
Derived from the reference map by orthology, which does not show that the pathway is active here.

[Interactions and regulation (reference wiring, genes placed by orthology)]
Key: -> activation, -| inhibition, => induced expression, =| repressed expression, --- binding, -+- dissociation, ..> indirect effect, -/- lost interaction, ... state change.
TGFA -> EGFR
EGFR -> SHC1 group (SHC1, SHC2, SHC3, SHC4); PIK3CD group (PIK3CD, PIK3CA, PIK3CB, PIK3R2, PIK3R1, 110575009 [PIK3R1_2_3])
EGFR -> PLCG1/PLCG2 (indirect effect)
SHC1 group -> GRB2
GRB2 -> SOS2/SOS1
SOS2/SOS1 -> HRAS group (HRAS, KRAS, NRAS, 123323805 [HRAS])
HRAS group -> ARAF/BRAF/RAF1
ARAF/BRAF/RAF1 -> MAP2K1/MAP2K2 (phosphorylation)
MAP2K1/MAP2K2 -> MAPK3/MAPK1 (phosphorylation)
PLCG1/PLCG2 -> D-myo-Inositol 1,4,5-trisphosphate; Diacylglycerol
Diacylglycerol -> PRKCA/PRKCB/PRKCG
PRKCA/PRKCB/PRKCG -> ELK1
PIK3CD group -> Phosphatidylinositol-3,4,5-trisphosphate
Phosphatidylinositol-3,4,5-trisphosphate -> AKT3/AKT2/AKT1
AKT3/AKT2/AKT1 -> MTOR (indirect effect)
AKT3/AKT2/AKT1 -| BAD
BAD -| BCL2L1
MTOR -> RPS6KB2/RPS6KB1
Calcium cation -> PRKCA/PRKCB/PRKCG
RB1 -/- E2F1/E2F2/E2F3
IGF2 -> IGF1R
IGF1R -> SHC1 group; PIK3CD group
TERT -> DNA
TP53 -/- CDKN1A; GADD45G/GADD45A/GADD45B; BAX; BAK1; DDB2; POLK
110572649 [CDKN2A] -/- the complex of CDK4/CDK6 + CCND1
the complex of CDK4/CDK6 + CCND1 phosphorylates RB1
RB1 -+- E2F1/E2F2/E2F3
TGFB1/TGFB2/TGFB3 -> the complex of TGFBR1 + TGFBR2
the complex of TGFBR1 + TGFBR2 -/- SMAD2/SMAD3/110583310 [SMAD2]
SMAD2/SMAD3/110583310 [SMAD2] --- SMAD4
WNT1 group (WNT1, WNT2B, WNT2, WNT3, WNT4, WNT5B, WNT5A, WNT6, WNT7A, WNT7B, WNT8B, WNT8A, WNT9A, WNT9B, WNT10A, WNT10B, WNT11, WNT16) -> the complex of LRP6/LRP5 + FZD1 group (FZD1, FZD7, FZD2, FZD3, FZD4, FZD8, FZD5, FZD6, FZD10, FZD9)
FZD1 group -> DVL1/DVL3/DVL2
DVL1/DVL3/DVL2 --- 123325104 [FRAT1]
DVL1/DVL3/DVL2 -| GSK3B
Superoxide -| KEAP1
KEAP1 -| NFE2L2
Acrolein -| KEAP1
Hydroperoxyl radical -| KEAP1
4-Hydroxynonenal -| KEAP1
the complex of AXIN1/AXIN2 + APC/APC2 + GSK3B -| the complex of CSNK1A1 + CTNNB1 (phosphorylation)
Hydrogen peroxide -| KEAP1
Nitric oxide -| KEAP1
CTNNB1 -> TCF7 group (TCF7, TCF7L1, TCF7L2, LEF1)
TCF7 group => MYC; CCND1
Hydroxyl radical -| KEAP1
NFE2L2 => HMOX1; NQO1; GSTM3 group (GSTM3, MGST3, MGST1, GSTO1, GSTA4, MGST2, 110580326 [GST], 110589699 [GST], 110582041 [GST], 110582011 [GST], 110573775 [GST], 110578389 [GST], 110578390 [GST], 110578391 [GST], 110578394 [GST], 110582361 [GSTP], 110576049 [GSTP], 110576050 [GSTP], 110571000 [GSTP], 110570615 [GSTP]); TXNRD3/TXNRD2/TXNRD1
HGF -> MET
MET -> GRB2; GAB1
GAB1 -> PIK3CD group
AKT3/AKT2/AKT1 -| BAD (phosphorylation)
the complex of ARID1A/ARID1B + ACTB/ACTG1 + PHF10/DPF1/DPF3 + ACTL6A/ACTL6B + SMARCD3/SMARCD2/SMARCD1 + SMARCE1/123326181 [SMARCE1] --- the complex of SMARCB1 + SMARCC2/SMARCC1 + SMARCA2/SMARCA4
the complex of SMARCB1 + SMARCC2/SMARCC1 + SMARCA2/SMARCA4 --- the complex of ARID2 + PBRM1 + SMARCE1/123326181 [SMARCE1] + BRD7 + ACTB/ACTG1 + ACTL6A/ACTL6B + SMARCD3/SMARCD2/SMARCD1 + PHF10/DPF1/DPF3

[Genes]
TGFA (110588715): protransforming growth factor alpha [K08774]
EGFR (110592687): epidermal growth factor receptor isoform X1 [K04361; EC 2.7.10.1]
IGF2 (110576079): insulin-like growth factor II [K13769]
IGF1R (110572370): insulin-like growth factor 1 receptor [K05087; EC 2.7.10.1]
PLCG1 (110579324): LOW QUALITY PROTEIN: 1-phosphatidylinositol 4,5-bisphosphate phosphodiesterase gamma-1 [K01116; EC 3.1.4.11]
PLCG2 (110593864): 1-phosphatidylinositol 4,5-bisphosphate phosphodiesterase gamma-2 [K05859; EC 3.1.4.11]
PRKCA (110570410): protein kinase C alpha type [K02677; EC 2.7.11.13]
PRKCB (110577506): protein kinase C beta type [K19662; EC 2.7.11.13]
PRKCG (110573626): protein kinase C gamma type [K19663; EC 2.7.11.13]
ELK1 (110571415): ETS domain-containing protein Elk-1 isoform X1 [K04375]
SHC1 (110573574): SHC-transforming protein 1 isoform X1 [K06279]
SHC2 (110594105): SHC-transforming protein 2 [K17447]
SHC3 (110584374): SHC-transforming protein 3 [K17448]
SHC4 (110584023): SHC-transforming protein 4 [K17449]
GRB2 (110572604): growth factor receptor-bound protein 2 [K04364]
SOS2 (110590530): son of sevenless homolog 2 isoform X1 [K03099]
SOS1 (110587156): son of sevenless homolog 1 isoform X1 [K03099]
HRAS (110582206): GTPase HRas isoform X1 [K02833]
123323805: GTPase HRas-like [K02833]
KRAS (110580861): GTPase KRas isoform X1 [K07827]
NRAS (110580342): GTPase NRas [K07828]
ARAF (110571460): serine/threonine-protein kinase A-Raf isoform X1 [K08845; EC 2.7.11.1]
BRAF (110582758): serine/threonine-protein kinase B-raf isoform X1 [K04365; EC 2.7.11.1]
RAF1 (110584928): RAF proto-oncogene serine/threonine-protein kinase isoform X2 [K04366; EC 2.7.11.1]
MAP2K1 (110584045): dual specificity mitogen-activated protein kinase kinase 1 [K04368; EC 2.7.12.2]
MAP2K2 (110593734): dual specificity mitogen-activated protein kinase kinase 2 [K04369; EC 2.7.12.2]
MAPK3 (110589825): mitogen-activated protein kinase 3 [K04371; EC 2.7.11.24]
MAPK1 (110578336): mitogen-activated protein kinase 1 isoform X1 [K04371; EC 2.7.11.24]
PIK3CD (110575119): phosphatidylinositol 4,5-bisphosphate 3-kinase catalytic subunit delta isoform isoform X1 [K00922; EC 2.7.1.153]
PIK3CA (110582352): phosphatidylinositol 4,5-bisphosphate 3-kinase catalytic subunit alpha isoform [K00922; EC 2.7.1.153]
PIK3CB (110570825): phosphatidylinositol 4,5-bisphosphate 3-kinase catalytic subunit beta isoform [K00922; EC 2.7.1.153]
PIK3R2 (110574558): phosphatidylinositol 3-kinase regulatory subunit beta isoform X1 [K02649]
110575009: phosphoinositide-3-kinase regulatory subunit alpha/beta/delta [K02649]
PIK3R1 (110591287): phosphatidylinositol 3-kinase regulatory subunit alpha isoform X1 [K02649]
AKT3 (110574156): RAC-gamma serine/threonine-protein kinase [K04456; EC 2.7.11.1]
AKT2 (110590250): RAC-beta serine/threonine-protein kinase [K04456; EC 2.7.11.1]
AKT1 (110571694): RAC-alpha serine/threonine-protein kinase [K04456; EC 2.7.11.1]
MTOR (110575132): serine/threonine-protein kinase mTOR isoform X1 [K07203; EC 2.7.11.1]
RPS6KB2 (110576039): ribosomal protein S6 kinase beta-2 isoform X2 [K04688; EC 2.7.11.1]
RPS6KB1 (110592787): ribosomal protein S6 kinase beta-1 isoform X1 [K04688; EC 2.7.11.1]
BAD (110575945): bcl2-associated agonist of cell death isoform X1 [K02158]
BCL2L1 (110579449): bcl-2-like protein 1 isoform X1 [K04570]
MYC (110578930): myc proto-oncogene protein [K04377]
RB1 (110579773): retinoblastoma-associated protein [K06618]
E2F1 (110579642): LOW QUALITY PROTEIN: transcription factor E2F1 [K17454]
E2F2 (110574749): transcription factor E2F2 [K09389]
E2F3 (110586656): transcription factor E2F3 isoform X1 [K06620]
TERT (110577700): telomerase reverse transcriptase isoform X1 [K11126; EC 2.7.7.49]
TP53 (110584444): cellular tumor antigen p53 [K04451]
CDKN1A (110575681): cyclin-dependent kinase inhibitor 1 isoform X2 [K06625]
GADD45G (110584301): growth arrest and DNA damage-inducible protein GADD45 gamma isoform X1 [K04402]
GADD45A (110571814): growth arrest and DNA damage-inducible protein GADD45 alpha isoform X1 [K04402]
GADD45B (110593844): growth arrest and DNA damage-inducible protein GADD45 beta isoform X2 [K04402]
BAX (110572854): apoptosis regulator BAX isoform X3 [K02159]
BAK1 (110575593): bcl-2 homologous antagonist/killer [K14021]
DDB2 (110575769): DNA damage-binding protein 2 isoform X1 [K10140]
POLK (110587463): DNA polymerase kappa isoform X1 [K03511; EC 2.7.7.7]
110572649: cyclin-dependent kinase inhibitor 2A-like [K06621]
CDK4 (110577858): cyclin-dependent kinase 4 [K02089; EC 2.7.11.22]
CDK6 (110579972): cyclin-dependent kinase 6 [K02091; EC 2.7.11.22]
CCND1 (110576391): G1/S-specific cyclin-D1 [K04503]
TGFB1 (110590084): transforming growth factor beta-1 proprotein isoform X2 [K13375]
TGFB2 (110588122): transforming growth factor beta-2 proprotein isoform X2 [K13376]
TGFB3 (110571461): transforming growth factor beta-3 proprotein [K13377]
TGFBR1 (110581718): TGF-beta receptor type-1 isoform X1 [K04674; EC 2.7.11.30]
TGFBR2 (110570864): TGF-beta receptor type-2 isoform X1 [K04388; EC 2.7.11.30]
110583310: mothers against decapentaplegic homolog 2 isoform X1 [K04500]
SMAD2 (110577095): mothers against decapentaplegic homolog 2 [K04500]
SMAD3 (110583782): mothers against decapentaplegic homolog 3 isoform X1 [K23605]
SMAD4 (110577109): mothers against decapentaplegic homolog 4 [K04501]
WNT1 (110593633): proto-oncogene Wnt-1 [K03209]
WNT2B (110580388): protein Wnt-2b [K00182]
WNT2 (110588994): protein Wnt-2 [K00182]
WNT3 (110570451): proto-oncogene Wnt-3 isoform X1 [K00312]
WNT4 (110575377): protein Wnt-4 [K00408]
WNT5B (110580933): protein Wnt-5b [K00444]
WNT5A (110584850): protein Wnt-5a isoform X1 [K00444]
WNT6 (110592208): protein Wnt-6 [K00445]
WNT7A (110584915): protein Wnt-7a [K00572]
WNT7B (110578288): protein Wnt-7b [K00572]
WNT8B (110589521): protein Wnt-8b [K00714]
WNT8A (110591217): protein Wnt-8a [K00714]
WNT9A (110584597): protein Wnt-9a [K01064]
WNT9B (110570486): protein Wnt-9b [K01064]
WNT10A (110591938): protein Wnt-10a isoform X1 [K01357]
WNT10B (110593622): protein Wnt-10b [K01357]
WNT11 (110593438): protein Wnt-11 isoform X1 [K01384]
WNT16 (110588989): protein Wnt-16 [K01558]
FZD1 (110579969): frizzled-1 [K02432]
FZD7 (110591883): frizzled-7 [K02432]
FZD2 (110573184): frizzled-2 [K02235]
FZD3 (110588518): frizzled-3 [K02329]
FZD4 (110577197): frizzled-4 [K02354]
FZD8 (110578691): LOW QUALITY PROTEIN: frizzled-8 [K02375]
FZD5 (110592244): frizzled-5 [K02375]
FZD6 (110578752): frizzled-6 isoform X1 [K02376]
FZD10 (110588325): frizzled-10 [K02842]
FZD9 (110589803): frizzled-9 [K02842]
LRP6 (110580851): low-density lipoprotein receptor-related protein 6 [K03068]
LRP5 (110576209): low-density lipoprotein receptor-related protein 5 [K03068]
DVL1 (110575099): LOW QUALITY PROTEIN: segment polarity protein dishevelled homolog DVL-1 [K02353]
DVL3 (110582453): segment polarity protein dishevelled homolog DVL-3 isoform X1 [K02353]
DVL2 (110584453): segment polarity protein dishevelled homolog DVL-2 isoform X1 [K02353]
123325104: proto-oncogene FRAT1-like [K03069]
GSK3B (110582720): glycogen synthase kinase-3 beta isoform X1 [K03083; EC 2.7.11.26]
AXIN1 (110587966): axin-1 isoform X1 [K02157]
AXIN2 (110570475): axin-2 isoform X1 [K04385]
APC (110590627): adenomatous polyposis coli protein isoform X1 [K02085]
APC2 (110593901): adenomatous polyposis coli protein 2 isoform X1 [K02085]
CTNNB1 (110569652): catenin beta-1 [K02105]
CSNK1A1 (110590044): casein kinase I isoform X4 [K08957; EC 2.7.11.1]
TCF7 (110590995): transcription factor 7 isoform X1 [K02620]
TCF7L1 (110587588): transcription factor 7-like 1 [K04490]
TCF7L2 (110589494): transcription factor 7-like 2 isoform X1 [K04491]
LEF1 (110575521): lymphoid enhancer-binding factor 1 isoform X1 [K04492]
KEAP1 (110593664): kelch-like ECH-associated protein 1 [K10456]
NFE2L2 (110592399): nuclear factor erythroid 2-related factor 2 isoform X1 [K05638]
HMOX1 (110578095): heme oxygenase 1 [K00510; EC 1.14.14.18]
NQO1 (110594226): NAD(P)H dehydrogenase [quinone] 1 [K00355; EC 1.6.5.2]
110580326: glutathione S-transferase [K00799; EC 2.5.1.18]
GSTM3 (110580360): glutathione S-transferase Mu 3 isoform X1 [K00799; EC 2.5.1.18]
MGST3 (110588128): microsomal glutathione S-transferase 3 [K00799; EC 2.5.1.18]
MGST1 (110580843): microsomal glutathione S-transferase 1 isoform X1 [K00799; EC 2.5.1.18]
GSTO1 (110589698): glutathione S-transferase omega-1 isoform X1 [K00799; EC 2.5.1.18]
110589699: glutathione S-transferase [K00799; EC 2.5.1.18]
110582041: glutathione S-transferase [K00799; EC 2.5.1.18]
GSTA4 (110582203): glutathione S-transferase A4 [K00799; EC 2.5.1.18]
110582011: glutathione S-transferase [K00799; EC 2.5.1.18]
MGST2 (110571225): microsomal glutathione S-transferase 2 [K00799; EC 2.5.1.18]
110573775: glutathione S-transferase [K00799; EC 2.5.1.18]
110578389: glutathione S-transferase [K00799; EC 2.5.1.18]
110578390: glutathione S-transferase [K00799; EC 2.5.1.18]
110578391: glutathione S-transferase [K00799; EC 2.5.1.18]
110578394: glutathione S-transferase [K00799; EC 2.5.1.18]
110582361: glutathione S-transferase P [K23790; EC 2.5.1.18]
110576049: glutathione S-transferase P [K23790; EC 2.5.1.18]
110576050: glutathione S-transferase P [K23790; EC 2.5.1.18]
110571000: glutathione S-transferase P [K23790; EC 2.5.1.18]
110570615: glutathione S-transferase P [K23790; EC 2.5.1.18]
TXNRD3 (110584841): thioredoxin reductase 3 isoform X1 [K22182; EC 1.8.1.9]
TXNRD2 (110581139): thioredoxin reductase 2, mitochondrial [K22182; EC 1.8.1.9]
TXNRD1 (110577903): thioredoxin reductase 1, cytoplasmic isoform X1 [K22182; EC 1.8.1.9]
HGF (110580160): hepatocyte growth factor isoform X1 [K05460]
MET (110588887): hepatocyte growth factor receptor [K05099; EC 2.7.10.1]
GAB1 (110571268): GRB2-associated-binding protein 1 isoform X1 [K09593]
ACTB (110572001): actin, cytoplasmic 1 [K05692]
ACTG1 (110572558): actin, cytoplasmic 2 [K05692]
ACTL6A (110582325): actin-like protein 6A isoform X1 [K11340]
ACTL6B (110571880): actin-like protein 6B [K11652]
SMARCD3 (110582856): SWI/SNF-related matrix-associated actin-dependent regulator of chromatin subfamily D member 3 [K11650]
SMARCD2 (110570463): SWI/SNF-related matrix-associated actin-dependent regulator of chromatin subfamily D member 2 [K11650]
SMARCD1 (110593652): SWI/SNF-related matrix-associated actin-dependent regulator of chromatin subfamily D member 1 isoform X1 [K11650]
PHF10 (110583694): PHD finger protein 10 [K22197]
DPF1 (110590271): zinc finger protein neuro-d4 isoform X1 [K22198]
DPF3 (110571427): LOW QUALITY PROTEIN: zinc finger protein DPF3 [K22198]
ARID1A (110575190): LOW QUALITY PROTEIN: AT-rich interactive domain-containing protein 1A [K11653]
ARID1B (110583450): AT-rich interactive domain-containing protein 1B [K11653]
123326181: SWI/SNF-related matrix-associated actin-dependent regulator of chromatin subfamily E member 1-like [K11651]
SMARCE1 (110592783): SWI/SNF-related matrix-associated actin-dependent regulator of chromatin subfamily E member 1 [K11651]
SMARCB1 (110578397): SWI/SNF-related matrix-associated actin-dependent regulator of chromatin subfamily B member 1 isoform X1 [K11648]
SMARCC2 (110577790): SWI/SNF complex subunit SMARCC2 [K11649]
SMARCC1 (110577578): SWI/SNF complex subunit SMARCC1 isoform X1 [K11649]
SMARCA2 (110584333): probable global transcription activator SNF2L2 [K11647; EC 5.6.2.-]
SMARCA4 (110593821): transcription activator BRG1 isoform X1 [K11647; EC 5.6.2.-]
ARID2 (110593597): AT-rich interactive domain-containing protein 2 [K11765]
PBRM1 (110584992): protein polybromo-1 isoform X1 [K11757]
BRD7 (110593499): bromodomain-containing protein 7 [K11723]

[Compounds on the reference map, across all species]
Hydrogen peroxide; DNA; Calcium cation; Diacylglycerol; Nitric oxide; Superoxide; D-myo-Inositol 1,4,5-trisphosphate; Acrolein; Phosphatidylinositol-3,4,5-trisphosphate; Vinyl chloride; Aflatoxin B1; Hydroxyl radical; Hydroperoxyl radical; 4-Hydroxynonenal

This pathway is Hepatocellular carcinoma - Neomonachus schauinslandi (Hawaiian monk seal).
KEGG pathway nsu05225
Class: Human Diseases > Cancer: specific types

Hepatocellular carcinoma (HCC) is a major type of primary liver cancer and one of the rare human neoplasms etiologically linked to viral factors. It has been shown that, after HBV/HCV infection and alcohol or aflatoxin B1 exposure, genetic and epigenetic changes occur. The recurrent mutated genes were found to be highly enriched in multiple key driver signaling processes, including telomere maintenance, TP53, cell cycle regulation, the Wnt/beta-catenin pathway (CTNNB1 and AXIN1), the phosphatidylinositol-3 kinase (PI3K)/AKT/mammalian target of rapamycin (mTOR) pathway. Recent studies using whole-exome sequencing have revealed recurrent mutations in new driver genes involved in the chromatin remodelling (ARID1A and ARID2) and the oxidative stress (NFE2L2) pathways.

[Related pathways]
MAPK signaling pathway; Calcium signaling pathway; Cell cycle; p53 signaling pathway; PI3K-Akt signaling pathway; Wnt signaling pathway; TGF-beta signaling pathway; Non-alcoholic fatty liver disease; Alcoholic liver disease; Hepatitis C; Hepatitis B
